Biotin metabolism - Tigriopus californicus (tidepool copepod)
KEGG pathway tcf00780
Organism: Tigriopus californicus (tidepool copepod) (Eukaryotes > Animals > other Arthropods > Crustaceans)
Derived from the reference map by orthology, which does not show that the pathway is active here.
Only part of this genome's gene assignments is listed here.
Class: Metabolism > Metabolism of cofactors and vitamins

Reactions
- Malonyl-[acp] methyl ester => 3-Ketoglutaryl-[acp] methyl ester. Malonyl-[acp] methyl ester + Malonyl-[acyl-carrier protein] <=> 3-Ketoglutaryl-[acp] methyl ester + CO2 + Acyl-carrier protein (R10115, EC 2.3.1.179). Catalysed by 3-oxoacyl-[acyl-carrier-protein] synthase II: 131892828.
- Glutaryl-[acp] methyl ester => 3-Ketopimeloyl-[acp] methyl ester. Glutaryl-[acp] methyl ester + Malonyl-[acyl-carrier protein] <=> 3-Ketopimeloyl-[acp] methyl ester + CO2 + Acyl-carrier protein (R10119, EC 2.3.1.179). Catalysed by 3-oxoacyl-[acyl-carrier-protein] synthase II: 131892828.
